Homologous recombination - Campylobacter geochelonis
KEGG pathway cgeo03440
Organism: Campylobacter geochelonis (Prokaryotes > Bacteria > Campylobacterota > Campylobacter)
Derived from the reference map by orthology, which does not show that the pathway is active here.
Class: Genetic Information Processing > Replication and repair

Homologous recombination (HR) is essential for the accurate repair of DNA double-strand breaks (DSBs), potentially lethal lesions. HR takes place in the late S-G2 phase of the cell cycle and involves the generation of a single-stranded region of DNA, followed by strand invasion, formation of a Holliday junction, DNA synthesis using the intact strand as a template, branch migration and resolution. It is investigated that RecA/Rad51 family proteins play a central role. The breast cancer susceptibility protein Brca2 and the RecQ helicase BLM (Bloom syndrome mutated) are tumor suppressors that maintain genome integrity, at least in part, through HR.

## Genes
* recJ (CGEO_0072): single-stranded DNA-specific exonuclease [K07462; EC 3.1.-.-]
* ssb (CGEO_0697): single-stranded DNA binding protein [K03111]
* recR (CGEO_0560): recombination protein [K06187]
* recA (CGEO_1861): recombinase [K03553]
* ruvA (CGEO_1009): RuvABC resolvasome, subunit RuvA [K03550]
* ruvB (CGEO_1117): RuvABC resolvasome, subunit RuvB [K03551; EC 5.6.2.4]
* ruvC (CGEO_1971): RuvABC resolvasome, subunit RuvC [K01159; EC 3.1.21.10]
* recG (CGEO_1327): ATP-dependent DNA helicase [K03655; EC 5.6.2.4]
* dnaE (CGEO_1499): DNA polymerase III, alpha subunit [K02337; EC 2.7.7.7]
* dnaN (CGEO_0002): DNA polymerase III, beta subunit [K02338; EC 2.7.7.7]
* dnaX (CGEO_1626): DNA polymerase III, gamma and tau subunits [K02343; EC 2.7.7.7]
* holA (CGEO_0695): DNA polymerase III, delta subunit [K02340; EC 2.7.7.7]
* holB (CGEO_0707): DNA polymerase III, delta prime subunit [K02341; EC 2.7.7.7]
* dnaQ (CGEO_0673): DNA polymerase III, epsilon subunit [K02342; EC 2.7.7.7]
* priA (CGEO_1374): primosomal protein N' [K04066; EC 5.6.2.4]
